XMP biosynthesis via de novo pathway in Propionibacterium acidifaciens F0233

Class: Purine metabolism. Proteins placed by automatic annotation (unreviewed entries).

Sub-pathway: XMP from IMP
Step 1 of 1: IMP dehydrogenase (EC 1.1.1.205). Genes: guaB (HMPREF0682_2805, U2S002)
  IMP + NAD(+) + H2O = XMP + NADH + H(+) [RHEA:11708]
